Gut microbiome atlas model msp_0533: Fatty acid biosynthesis
Organism: unclassified Roseburia (metagenomic species pangenome msp_0533)
37 reactions.
The model file names no subsystems; reactions are grouped by the subsystem or pathway that their identifiers have in BiGG, VMH, KEGG or MetaCyc, so a group may be only a fragment of its pathway.

1. Acetyl-CoA:carbon-dioxide ligase (ADP-forming), EC 6.4.1.2
   ATP + Acetyl-CoA + H2CO3 ⇌ ADP + Phosphate + H+ + Malonyl-CoA  (cytosol)

2. malonyl-ACP:[acyl-carrier-protein] transferase, EC 2.3.1.0, 2.3.1.39, 2.3.1.85, 2.3.1.86
   Malonyl-CoA + ACP ⇌ CoA + Malonyl-acyl-carrierprotein-  (cytosol)

3. Octanoyl-[acyl-carrier protein]:malonyl-[acyl-carrier-protein], EC 2.3.1.41, 2.3.1.85, 2.3.1.86, 2.3.1.179, 2.3.1.180
   H+ + Octanoyl-ACP + Malonyl-acyl-carrierprotein- → CO2 + 3-oxodecanoyl-acp + ACP  (cytosol)

4. (3R)-3-Hydroxydecanoyl-[acyl-carrier-protein]:NADP+ oxidoreductase, EC 1.1.1.100, 2.3.1.85, 2.3.1.86
   NADPH + H+ + 3-oxodecanoyl-acp → NADP + (R)-3-Hydroxydecanoyl-[acyl-carrier protein]  (cytosol)

5. (3R)-3-Hydroxybutanoyl-[acyl-carrier-protein] hydro-lyase, EC 2.3.1.85, 2.3.1.86, 4.2.1.58, 4.2.1.60, 4.2.1.61
   (R)-3-Hydroxydecanoyl-[acyl-carrier protein] ⇌ H2O + (2E)-Decenoyl-[acp]  (cytosol)

6. Decanoyl-[acyl-carrier protein]:malonyl-CoA, EC 1.3.1.9, 2.3.1.86
   NADH + H+ + (2E)-Decenoyl-[acp] → NAD + Decanoyl-ACP  (cytosol)

7. Decanoyl-[acyl-carrier protein]:malonyl-[acyl-carrier-protein], EC 2.3.1.41, 2.3.1.85, 2.3.1.86, 2.3.1.179, 2.3.1.180
   H+ + Decanoyl-ACP + Malonyl-acyl-carrierprotein- → CO2 + 3-oxododecanoyl-acp + ACP  (cytosol)

8. (3R)-3-Hydroxydodecanoyl-[acyl-carrier-protein]:NADP+ oxidoreductase, EC 1.1.1.100, 2.3.1.85, 2.3.1.86
   NADPH + H+ + 3-oxododecanoyl-acp → NADP + D-3-Hydroxydodecanoyl-[acp]  (cytosol)

9. (3R)-3-Hydroxybutanoyl-[acyl-carrier-protein] hydro-lyase, EC 2.3.1.85, 2.3.1.86, 4.2.1.58, 4.2.1.60, 4.2.1.61
   D-3-Hydroxydodecanoyl-[acp] ⇌ H2O + (2E)-Dodecenoyl-[acp]  (cytosol)

10. Dodecanoyl-[acyl-carrier protein]:malonyl-CoA, EC 1.3.1.9, 2.3.1.86
   NADH + H+ + (2E)-Dodecenoyl-[acp] → NAD + Dodecanoyl-ACP  (cytosol)

11. dodecanoyl-[acyl-carrier-protein]:malonyl-[acyl-carrier-protein], EC 2.3.1.41, 2.3.1.85, 2.3.1.86, 2.3.1.179, 2.3.1.180
   H+ + Dodecanoyl-ACP + Malonyl-acyl-carrierprotein- → CO2 + 3-oxotetradecanoyl-acp + ACP  (cytosol)

12. (3R)-3-Hydroxytetradecanoyl-[acyl-carrier-protein]:NADP+, EC 1.1.1.100, 2.3.1.85, 2.3.1.86
   NADPH + H+ + 3-oxotetradecanoyl-acp → NADP + HMA  (cytosol)

13. (3R)-3-Hydroxypalmitoyl-[acyl-carrier-protein] hydro-lyase, EC 2.3.1.85, 2.3.1.86, 4.2.1.61
   HMA ⇌ H2O + (2E)-Tetradecenoyl-[acp]  (cytosol)

14. Tetradecanoyl-[acyl-carrier protein]:malonyl-CoA, EC 1.3.1.9, 2.3.1.86
   NADH + H+ + (2E)-Tetradecenoyl-[acp] → NAD + Myristoyl-ACP  (cytosol)

15. Tetradecanoyl-[acyl-carrier protein]:malonyl-[acyl-carrier-protein], EC 2.3.1.41, 2.3.1.85, 2.3.1.86, 2.3.1.179, 2.3.1.180
   H+ + Myristoyl-ACP + Malonyl-acyl-carrierprotein- → CO2 + 3-oxohexadecanoyl-acp + ACP  (cytosol)

16. (3R)-3-Hydroxypalmitoyl-[acyl-carrier-protein]:NADP+ oxidoreductase, EC 1.1.1.100, 2.3.1.85, 2.3.1.86
   NADPH + H+ + 3-oxohexadecanoyl-acp → NADP + R-3-hydroxypalmitoyl-acyl-carrierprotein-  (cytosol)

17. (3R)-3-Hydroxypalmitoyl-[acyl-carrier-protein] hydro-lyase, EC 2.3.1.85, 2.3.1.86, 4.2.1.61
   R-3-hydroxypalmitoyl-acyl-carrierprotein- ⇌ H2O + (2E)-Hexadecenoyl-[acp]  (cytosol)

18. Hexadecanoyl-[acyl-carrier protein]:malonyl-CoA, EC 1.3.1.9, 2.3.1.86
   NADH + H+ + (2E)-Hexadecenoyl-[acp] → NAD + hexadecanoyl-acp  (cytosol)

19. Dodecanoyl-[acyl-carrier-protein] hydrolase, EC 3.1.2.21, 3.1.2.14
   H2O + Dodecanoyl-ACP → H+ + ddca + ACP  (cytosol)

20. fatty-acyl-ACP hydrolase, EC 3.1.2.14, 3.1.2.-
   H2O + Decanoyl-ACP → H+ + Decanoate + ACP  (cytosol)

21. butyryl-[acyl-carrier protein]:malonyl-[acyl-carrier-protein], EC 2.3.1.41, 2.3.1.85, 2.3.1.86, 2.3.1.179, 2.3.1.180
   H+ + Butyryl-ACP + Malonyl-acyl-carrierprotein- → CO2 + 3-Oxohexanoyl-[acp] + ACP  (cytosol)

22. (3R)-3-Hydroxyhexanoyl-[acyl-carrier-protein]:NADP+ oxidoreductase, EC 1.1.1.100, 2.3.1.85, 2.3.1.86
   NADPH + H+ + 3-Oxohexanoyl-[acp] → NADP + D-3-Hydroxyhexanoyl-[acp]  (cytosol)

23. (3R)-3-Hydroxybutanoyl-[acyl-carrier-protein] hydro-lyase, EC 2.3.1.85, 2.3.1.86, 4.2.1.58
   D-3-Hydroxyhexanoyl-[acp] ⇌ H2O + (2E)-Hexenoyl-[acp]  (cytosol)

24. Hexanoyl-[acyl-carrier protein]:malonyl-CoA, EC 1.3.1.9, 2.3.1.86
   NADH + H+ + (2E)-Hexenoyl-[acp] → NAD + Hexanoyl-ACP  (cytosol)

25. hexanoyl-[acyl-carrier protein]:malonyl-[acyl-carrier-protein], EC 2.3.1.41, 2.3.1.85, 2.3.1.86, 2.3.1.179, 2.3.1.180
   H+ + Hexanoyl-ACP + Malonyl-acyl-carrierprotein- → CO2 + 3-oxooctanoyl-acp + ACP  (cytosol)

26. (3R)-3-Hydroxyoctanoyl-[acyl-carrier-protein]:NADP+ oxidoreductase, EC 1.1.1.100, 2.3.1.85, 2.3.1.86
   NADPH + H+ + 3-oxooctanoyl-acp → NADP + (R)-3-Hydroxyoctanoyl-[acyl-carrier protein]  (cytosol)

27. (3R)-3-Hydroxybutanoyl-[acyl-carrier-protein] hydro-lyase, EC 2.3.1.85, 2.3.1.86, 4.2.1.58, 4.2.1.59, 4.2.1.61
   (R)-3-Hydroxyoctanoyl-[acyl-carrier protein] ⇌ H2O + (2E)-Octenoyl-[acp]  (cytosol)

28. Octanoyl-[acyl-carrier protein]:malonyl-CoA, EC 1.3.1.9, 2.3.1.86
   NADH + H+ + (2E)-Octenoyl-[acp] → NAD + Octanoyl-ACP  (cytosol)

29. fatty-acyl-ACP hydrolase, EC 3.1.2.14, 3.1.2.-
   H2O + Octanoyl-ACP → H+ + octanoate + ACP  (cytosol)

30. Acyl-[acyl-carrier-protein]:malonyl-[acyl-carrier-protein], EC 2.3.1.41, 2.3.1.85, 2.3.1.86, 2.3.1.179, 2.3.1.180
   H+ + Malonyl-acyl-carrierprotein- + Acetyl-ACP → CO2 + Acetoacetyl-ACP + ACP  (cytosol)

31. (3R)-3-Hydroxybutanoyl-[acyl-carrier protein]:NADP+ oxidoreductase, EC 1.1.1.100, 2.3.1.85, 2.3.1.86
   NADP + (R)-3-Hydroxybutanoyl-[acyl-carrier protein] ⇌ NADPH + H+ + Acetoacetyl-ACP  (cytosol)

32. Palmitate:CoA ligase (AMP-forming), EC 6.2.1.3
   ATP + CoA + H+ + Palmitate → PPi + AMP + Palmitoyl-CoA  (cytosol)

33. (3R)-3-Hydroxybutanoyl-[acyl-carrier-protein] hydro-lyase, EC 4.2.1.58
   (R)-3-Hydroxybutanoyl-[acyl-carrier protein] ⇌ H2O + But-2-enoyl-[acyl-carrier protein]  (cytosol)

34. Butyryl-[acyl-carrier protein]:malonyl-CoA, EC 1.3.1.9, 2.3.1.86
   NADH + H+ + But-2-enoyl-[acyl-carrier protein] → NAD + Butyryl-ACP  (cytosol)

35. 3oxoacyl-acp reductase (c18:0), EC 1.1.1.100
   NADPH + H+ + 3-Oxostearoyl-[acp] → NADP + 3-Hydroxystearoyl-[acp]  (cytosol)

36. 3hydroxyacyl-acp dehydratase (c18:0), EC 4.2.1.-
   H2O + (2E)-Octadecenoyl-[acp] → 3-Hydroxystearoyl-[acp]  (cytosol)

37. rxn07579, EC 1.3.1.-
   NADH + H+ + (2E)-Octadecenoyl-[acp] → NAD + Stearoyl-[acyl-carrier protein]  (cytosol)